Organism: Capsella grandiflora
Source: PlantRegMap
Method: promoter motif matches that lie in conserved elements or pass the FunTFBS conservation filter

Targets with a functional binding site (FunTFBS) (328):
Cagra.0179s0037 Cagra.13406s0002 Cagra.4031s0049 Cagra.1225s0022 Cagra.1360s0006 Cagra.0578s0015 Cagra.26283s0001 Cagra.0027s0011 Cagra.3501s0023 Cagra.2961s0039 Cagra.3930s0001 Cagra.2471s0033 Cagra.0483s0017 Cagra.6181s0001 Cagra.1261s0014 Cagra.7354s0012 Cagra.0096s0070 Cagra.0690s0004 Cagra.0090s0005 Cagra.1013s0060 Cagra.2331s0002 Cagra.9571s0003 Cagra.2179s0026 Cagra.4306s0001 Cagra.1472s0004
Cagra.3641s0020 Cagra.2920s0007 Cagra.0605s0037 Cagra.7352s0003 Cagra.6011s0024 Cagra.0635s0004 Cagra.1317s0014 Cagra.1671s0295 Cagra.2515s0052 Cagra.0612s0070 Cagra.0821s0005 Cagra.3954s0016 Cagra.5647s0016 Cagra.8568s0003 Cagra.1562s0036 Cagra.1372s0006 Cagra.0926s0077 Cagra.3373s0040 Cagra.0239s0021 Cagra.1085s0070 Cagra.0897s0080 Cagra.2026s0015 Cagra.2240s0009 Cagra.2848s0065 Cagra.0612s0098
Cagra.0909s0021 Cagra.1013s0061 Cagra.6160s0005 Cagra.2098s0072 Cagra.2471s0040 Cagra.1194s0025 Cagra.0799s0037 Cagra.0993s0060 Cagra.1629s0030 Cagra.1671s0091 Cagra.8164s0008 Cagra.4395s0196 Cagra.1080s0011 Cagra.0086s0024 Cagra.10304s0024 Cagra.2324s0005 Cagra.0053s0013 Cagra.1472s0005 Cagra.7250s0004 Cagra.0380s0090 Cagra.2314s0007 Cagra.4063s0002 Cagra.2623s0002 Cagra.0844s0023 Cagra.0483s0058
Cagra.6788s0007 Cagra.27134s0001 Cagra.0104s0020 Cagra.0578s0030 Cagra.0925s0049 Cagra.8874s0012 Cagra.1777s0040 Cagra.7354s0011 Cagra.1954s0002 Cagra.0824s0072 Cagra.2381s0011 Cagra.2961s0040 Cagra.14044s0004 Cagra.3823s0005 Cagra.3527s0026 Cagra.6845s0058 Cagra.2238s0072 Cagra.9017s0002 Cagra.0925s0081 Cagra.1365s0025 Cagra.3166s0010 Cagra.1085s0047 Cagra.0133s0122 Cagra.5641s0028 Cagra.0202s0069
Cagra.1225s0104 Cagra.2961s0048 Cagra.1952s0015 Cagra.0448s0034 Cagra.5961s0004 Cagra.4909s0041 Cagra.12686s0003 Cagra.1626s0020 Cagra.1226s0009 Cagra.0248s0063 Cagra.3784s0003 Cagra.0007s0084 Cagra.3364s0014 Cagra.0133s0025 Cagra.2281s0034 Cagra.1268s0049 Cagra.1742s0003 Cagra.0578s0044 Cagra.1080s0016 Cagra.1150s0009 Cagra.6788s0006 Cagra.2181s0002 Cagra.5428s0004 Cagra.25917s0002 Cagra.1671s0402
Cagra.0596s0016 Cagra.1504s0059 Cagra.14151s0005 Cagra.0884s0010 Cagra.4553s0011 Cagra.0612s0025 Cagra.6777s0017 Cagra.1261s0002 Cagra.0086s0034 Cagra.0596s0032 Cagra.5641s0050 Cagra.2248s0020 Cagra.5249s0002 Cagra.7127s0004 Cagra.0605s0060 Cagra.3514s0004 Cagra.6692s0008 Cagra.1305s0008 Cagra.13365s0001 Cagra.16630s0005 Cagra.2240s0010 Cagra.0381s0012 Cagra.7865s0019 Cagra.0635s0025 Cagra.3356s0089
Cagra.0380s0007 Cagra.0993s0033 Cagra.1725s0079 Cagra.0666s0010 Cagra.4137s0001 Cagra.2306s0006 Cagra.1968s0056 Cagra.5286s0002 Cagra.11220s0009 Cagra.7053s0014 Cagra.0430s0014 Cagra.7993s0014 Cagra.0447s0016 Cagra.0167s0008 Cagra.0448s0035 Cagra.1508s0090 Cagra.2238s0097 Cagra.3706s0030 Cagra.3181s0020 Cagra.5961s0005 Cagra.1671s0303 Cagra.3954s0006 Cagra.3356s0056 Cagra.4327s0009 Cagra.7393s0008
Cagra.2515s0053 Cagra.1986s0007 Cagra.2098s0073 Cagra.16630s0006 Cagra.4440s0005 Cagra.16219s0003 Cagra.7654s0003 Cagra.0084s0086 Cagra.11546s0007 Cagra.12686s0002 Cagra.2117s0025 Cagra.25917s0009 Cagra.3527s0060 Cagra.2374s0061 Cagra.4243s0025 Cagra.0932s0006 Cagra.0605s0034 Cagra.1508s0109 Cagra.0380s0008 Cagra.1268s0038 Cagra.1968s0055 Cagra.0026s0041 Cagra.1968s0006 Cagra.6211s0001 Cagra.6594s0010
Cagra.1671s0265 Cagra.29743s0001 Cagra.0824s0035 Cagra.1508s0091 Cagra.0248s0062 Cagra.0925s0014 Cagra.4395s0003 Cagra.0551s0034 Cagra.6160s0007 Cagra.4091s0015 Cagra.1194s0024 Cagra.1085s0023 Cagra.1671s0403 Cagra.1097s0009 Cagra.1671s0092 Cagra.0736s0034 Cagra.2515s0013 Cagra.0542s0040 Cagra.0824s0025 Cagra.6160s0036 Cagra.0701s0012 Cagra.2236s0034 Cagra.5588s0005 Cagra.3125s0008 Cagra.3262s0011
Cagra.0664s0049 Cagra.0712s0022 Cagra.0925s0050 Cagra.6152s0001 Cagra.4698s0003 Cagra.1629s0078 Cagra.0402s0009 Cagra.0026s0073 Cagra.25917s0010 Cagra.6952s0021 Cagra.2238s0098 Cagra.0701s0013 Cagra.0380s0034 Cagra.4138s0038 Cagra.9553s0010 Cagra.0578s0067 Cagra.0537s0027 Cagra.0487s0002 Cagra.3025s0009 Cagra.0812s0026 Cagra.1757s0010 Cagra.0751s0030 Cagra.1189s0046 Cagra.0053s0014 Cagra.0080s0007
Cagra.0402s0042 Cagra.8874s0011 Cagra.1155s0001 Cagra.0925s0048 Cagra.3527s0064 Cagra.3373s0056 Cagra.4003s0010 Cagra.1876s0003 Cagra.1310s0004 Cagra.0534s0045 Cagra.2238s0030 Cagra.8209s0001 Cagra.3519s0030 Cagra.2236s0009 Cagra.0447s0015 Cagra.1088s0001 Cagra.13389s0011 Cagra.12428s0007 Cagra.2519s0013 Cagra.5428s0003 Cagra.25917s0003 Cagra.2625s0021 Cagra.13960s0002 Cagra.1742s0049 Cagra.6160s0037
Cagra.6152s0002 Cagra.1398s0006 Cagra.1157s0020 Cagra.0228s0035 Cagra.6011s0010 Cagra.1225s0077 Cagra.0417s0005 Cagra.2968s0003 Cagra.13389s0001 Cagra.0834s0014 Cagra.2515s0041 Cagra.0026s0008 Cagra.1961s0019 Cagra.0239s0004 Cagra.15822s0008 Cagra.3527s0013 Cagra.0926s0083 Cagra.20236s0001 Cagra.2238s0091 Cagra.1361s0063 Cagra.0050s0110 Cagra.0083s0005 Cagra.2350s0098 Cagra.2657s0002 Cagra.0050s0109
Cagra.11216s0009 Cagra.3501s0044 Cagra.3598s0005 Cagra.12428s0008 Cagra.0342s0056 Cagra.6206s0001 Cagra.0062s0007 Cagra.0686s0079 Cagra.0932s0003 Cagra.4456s0002 Cagra.2961s0046 Cagra.0844s0021 Cagra.1961s0076 Cagra.3631s0012 Cagra.0558s0016 Cagra.1111s0011 Cagra.2552s0010 Cagra.1508s0108 Cagra.0612s0024 Cagra.12076s0011 Cagra.3501s0136 Cagra.0578s0016 Cagra.0596s0015 Cagra.0334s0029 Cagra.0635s0026
Cagra.2956s0001 Cagra.1013s0070 Cagra.0612s0069

Targets with a motif in a conserved element (678):
Cagra.0005s0002 Cagra.0007s0034 Cagra.0007s0035 Cagra.0016s0006 Cagra.0026s0010 Cagra.0026s0014 Cagra.0026s0017 Cagra.0026s0036 Cagra.0026s0046 Cagra.0026s0060 Cagra.0026s0078 Cagra.0050s0015 Cagra.0050s0047 Cagra.0050s0082 Cagra.0053s0019 Cagra.0056s0020 Cagra.0068s0011 Cagra.0077s0008 Cagra.0084s0022 Cagra.0084s0046 Cagra.0084s0065 Cagra.0090s0002 Cagra.0094s0002 Cagra.0094s0006 Cagra.0094s0015
Cagra.0104s0016 Cagra.0104s0018 Cagra.0114s0009 Cagra.0133s0012 Cagra.0133s0013 Cagra.0133s0049 Cagra.0133s0050 Cagra.0133s0056 Cagra.0133s0061 Cagra.0133s0062 Cagra.0133s0105 Cagra.0133s0107 Cagra.0147s0002 Cagra.0147s0003 Cagra.0147s0012 Cagra.0147s0020 Cagra.0147s0021 Cagra.0147s0022 Cagra.0149s0003 Cagra.0179s0017 Cagra.0202s0061 Cagra.0216s0009 Cagra.0228s0003 Cagra.0228s0053 Cagra.0239s0012
Cagra.0239s0038 Cagra.0239s0039 Cagra.0248s0057 Cagra.0248s0095 Cagra.0248s0124 Cagra.0255s0043 Cagra.0255s0044 Cagra.0263s0022 Cagra.0263s0023 Cagra.0268s0003 Cagra.0268s0004 Cagra.0277s0004 Cagra.0301s0041 Cagra.0301s0062 Cagra.0301s0063 Cagra.0301s0112 Cagra.0316s0044 Cagra.0316s0069 Cagra.0338s0001 Cagra.0338s0002 Cagra.0342s0039 Cagra.0342s0051 Cagra.0345s0005 Cagra.0380s0009 Cagra.0380s0010
Cagra.0380s0036 Cagra.0380s0055 Cagra.0380s0056 Cagra.0380s0082 Cagra.0381s0007 Cagra.0402s0007 Cagra.0402s0014 Cagra.0402s0023 Cagra.0402s0069 Cagra.0417s0019 Cagra.0430s0022 Cagra.0434s0013 Cagra.0434s0042 Cagra.0434s0043 Cagra.0445s0004 Cagra.0448s0049 Cagra.0454s0011 Cagra.0483s0023 Cagra.0483s0024 Cagra.0483s0030 Cagra.0483s0045 Cagra.0483s0059 Cagra.0483s0064 Cagra.0493s0002 Cagra.0495s0026
Cagra.0495s0036 Cagra.0495s0037 Cagra.0495s0038 Cagra.0503s0002 Cagra.0537s0010 Cagra.0537s0016 Cagra.0551s0044 Cagra.0562s0014 Cagra.0567s0005 Cagra.0568s0036 Cagra.0568s0051 Cagra.0568s0056 Cagra.0568s0175 Cagra.0568s0202 Cagra.0568s0203 Cagra.0568s0214 Cagra.0569s0016 Cagra.0569s0027 Cagra.0570s0026 Cagra.0570s0030 Cagra.0578s0046 Cagra.0596s0005 Cagra.0596s0017 Cagra.0596s0037 Cagra.0605s0079
Cagra.0605s0080 Cagra.0605s0106 Cagra.0612s0092 Cagra.0612s0093 Cagra.0612s0094 Cagra.0622s0005 Cagra.0628s0007 Cagra.0635s0031 Cagra.0635s0034 Cagra.0635s0038 Cagra.0635s0040 Cagra.0635s0041 Cagra.0645s0014 Cagra.0645s0015 Cagra.0645s0025 Cagra.0645s0026 Cagra.0664s0022 Cagra.0664s0043 Cagra.0664s0059 Cagra.0666s0020 Cagra.0666s0022 Cagra.0683s0002 Cagra.0684s0020 Cagra.0686s0012 Cagra.0686s0026
Cagra.0686s0031 Cagra.0686s0062 Cagra.0686s0083 Cagra.0690s0047 Cagra.0690s0055 Cagra.0691s0004 Cagra.0698s0020 Cagra.0698s0021 Cagra.0701s0023 Cagra.0706s0009 Cagra.0712s0024 Cagra.0716s0087 Cagra.0736s0025 Cagra.0736s0038 Cagra.0751s0015 Cagra.0751s0025 Cagra.0779s0001 Cagra.0779s0002 Cagra.0779s0010 Cagra.0792s0006 Cagra.0796s0017 Cagra.0796s0023 Cagra.0799s0024 Cagra.0799s0059 Cagra.0799s0060
Cagra.0799s0100 Cagra.0804s0010 Cagra.0804s0011 Cagra.0824s0034 Cagra.0824s0050 Cagra.0824s0051 Cagra.0834s0024 Cagra.0834s0059 Cagra.0836s0002 Cagra.0844s0032 Cagra.0860s0012 Cagra.0860s0031 Cagra.0878s0008 Cagra.0888s0028 Cagra.0888s0029 Cagra.0891s0016 Cagra.0891s0017 Cagra.0891s0029 Cagra.0891s0036 Cagra.0891s0041 Cagra.0891s0088 Cagra.0891s0095 Cagra.0894s0002 Cagra.0894s0008 Cagra.0897s0010
Cagra.0897s0041 Cagra.0897s0043 Cagra.0897s0044 Cagra.0914s0005 Cagra.0917s0013 Cagra.0917s0017 Cagra.0917s0074 Cagra.0917s0075 Cagra.0925s0020 Cagra.0925s0028 Cagra.0926s0030 Cagra.0932s0007 Cagra.0932s0008 Cagra.0943s0009 Cagra.0943s0010 Cagra.0959s0008 Cagra.0993s0027 Cagra.0993s0032 Cagra.0993s0062 Cagra.0993s0068 Cagra.0993s0122 Cagra.10085s0002 Cagra.1013s0011 Cagra.10304s0002 Cagra.10304s0006
Cagra.10304s0007 Cagra.10348s0004 Cagra.1036s0067 Cagra.10399s0013 Cagra.1043s0030 Cagra.1062s0009 Cagra.1062s0027 Cagra.1062s0031 Cagra.1076s0001 Cagra.1078s0017 Cagra.1085s0077 Cagra.10962s0002 Cagra.1105s0005 Cagra.1111s0005 Cagra.1125s0019 Cagra.1148s0012 Cagra.1148s0013 Cagra.1157s0012 Cagra.1157s0029 Cagra.1189s0007 Cagra.1189s0033 Cagra.1189s0034 Cagra.1202s0001 Cagra.12076s0013 Cagra.1211s0017
Cagra.1225s0040 Cagra.1225s0108 Cagra.1226s0002 Cagra.1232s0021 Cagra.12385s0004 Cagra.12385s0013 Cagra.12428s0014 Cagra.12501s0002 Cagra.12501s0003 Cagra.1262s0016 Cagra.1262s0031 Cagra.1268s0033 Cagra.12804s0011 Cagra.13073s0001 Cagra.1317s0029 Cagra.1317s0030 Cagra.1329s0004 Cagra.13360s0003 Cagra.13498s0001 Cagra.1361s0044 Cagra.1365s0010 Cagra.1365s0011 Cagra.1365s0078 Cagra.1365s0086 Cagra.13726s0003
Cagra.1383s0057 Cagra.1383s0075 Cagra.1393s0007 Cagra.14149s0003 Cagra.14151s0002 Cagra.1415s0005 Cagra.1433s0003 Cagra.1451s0006 Cagra.1466s0001 Cagra.1504s0068 Cagra.1504s0069 Cagra.1508s0016 Cagra.1508s0023 Cagra.1508s0025 Cagra.1508s0058 Cagra.1508s0159 Cagra.1517s0005 Cagra.1517s0006 Cagra.1517s0033 Cagra.1517s0034 Cagra.1517s0041 Cagra.1535s0021 Cagra.1561s0003 Cagra.1562s0003 Cagra.1595s0009
Cagra.1618s0002 Cagra.1618s0003 Cagra.1626s0001 Cagra.1626s0003 Cagra.1626s0004 Cagra.1626s0011 Cagra.1626s0055 Cagra.1629s0048 Cagra.16319s0003 Cagra.1632s0027 Cagra.1642s0043 Cagra.1642s0044 Cagra.1642s0096 Cagra.1655s0020 Cagra.1670s0027 Cagra.1670s0028 Cagra.1671s0021 Cagra.1671s0023 Cagra.1671s0038 Cagra.1671s0069 Cagra.1671s0093 Cagra.1671s0109 Cagra.1671s0219 Cagra.1671s0268 Cagra.1671s0272
Cagra.1671s0282 Cagra.1671s0296 Cagra.16771s0002 Cagra.1681s0031 Cagra.1681s0049 Cagra.1696s0023 Cagra.1704s0004 Cagra.17108s0001 Cagra.1714s0014 Cagra.1718s0004 Cagra.1725s0023 Cagra.1725s0032 Cagra.1725s0068 Cagra.1725s0075 Cagra.1725s0133 Cagra.1725s0137 Cagra.1742s0016 Cagra.1742s0022 Cagra.1742s0023 Cagra.1777s0009 Cagra.1777s0010 Cagra.18132s0001 Cagra.1822s0030 Cagra.1822s0071 Cagra.1822s0091
Cagra.18315s0004 Cagra.1838s0042 Cagra.1838s0043 Cagra.1841s0002 Cagra.1850s0036 Cagra.1873s0003 Cagra.1873s0006 Cagra.18800s0002 Cagra.1889s0012 Cagra.1889s0013 Cagra.1890s0001 Cagra.1914s0029 Cagra.19320s0002 Cagra.1945s0002 Cagra.1952s0020 Cagra.1952s0025 Cagra.1968s0092 Cagra.1968s0141 Cagra.1968s0156 Cagra.19733s0003 Cagra.1981s0034 Cagra.20132s0006 Cagra.2026s0012 Cagra.2098s0027 Cagra.2098s0048
Cagra.2098s0079 Cagra.2104s0006 Cagra.2104s0025 Cagra.21102s0003 Cagra.2117s0026 Cagra.2117s0060 Cagra.2117s0061 Cagra.2145s0001 Cagra.2145s0002 Cagra.21650s0002 Cagra.2171s0004 Cagra.21735s0003 Cagra.2175s0010 Cagra.2175s0033 Cagra.2175s0036 Cagra.2179s0005 Cagra.2179s0010 Cagra.2179s0013 Cagra.2179s0019 Cagra.2192s0003 Cagra.2192s0014 Cagra.2197s0034 Cagra.21986s0003 Cagra.2230s0005 Cagra.2235s0013
Cagra.2235s0017 Cagra.2235s0032 Cagra.2235s0037 Cagra.2236s0017 Cagra.2236s0019 Cagra.2236s0028 Cagra.2236s0029 Cagra.2236s0035 Cagra.2238s0002 Cagra.2238s0041 Cagra.2238s0075 Cagra.2240s0006 Cagra.2240s0050 Cagra.2240s0053 Cagra.2248s0007 Cagra.2261s0007 Cagra.2281s0021 Cagra.2281s0022 Cagra.2328s0001 Cagra.2329s0005 Cagra.2337s0008 Cagra.2350s0016 Cagra.2350s0017 Cagra.2350s0029 Cagra.2350s0092
Cagra.2350s0093 Cagra.2350s0110 Cagra.2356s0008 Cagra.2374s0013 Cagra.2374s0014 Cagra.2374s0035 Cagra.2374s0060 Cagra.23828s0002 Cagra.2383s0010 Cagra.2407s0006 Cagra.2420s0003 Cagra.2428s0003 Cagra.24333s0005 Cagra.2438s0036 Cagra.2438s0037 Cagra.2453s0017 Cagra.2460s0004 Cagra.2460s0034 Cagra.2460s0040 Cagra.2460s0052 Cagra.2471s0009 Cagra.2471s0051 Cagra.2471s0052 Cagra.2489s0003 Cagra.2495s0023
Cagra.25006s0001 Cagra.2515s0004 Cagra.2515s0005 Cagra.2515s0007 Cagra.2515s0058 Cagra.2515s0060 Cagra.2515s0074 Cagra.2516s0020 Cagra.2516s0026 Cagra.2516s0027 Cagra.2519s0044 Cagra.2519s0049 Cagra.2564s0017 Cagra.2564s0018 Cagra.2566s0002 Cagra.2566s0003 Cagra.25917s0005 Cagra.25917s0006 Cagra.25917s0012 Cagra.2622s0031 Cagra.2625s0020 Cagra.2636s0006 Cagra.2637s0012 Cagra.2637s0013 Cagra.2641s0010
Cagra.2662s0009 Cagra.2694s0002 Cagra.2774s0002 Cagra.2776s0018 Cagra.2834s0001 Cagra.2848s0022 Cagra.2848s0023 Cagra.2848s0079 Cagra.2848s0081 Cagra.2848s0088 Cagra.2849s0009 Cagra.2849s0010 Cagra.2858s0004 Cagra.2858s0005 Cagra.2935s0020 Cagra.2991s0011 Cagra.2991s0028 Cagra.3055s0013 Cagra.3055s0014 Cagra.3126s0001 Cagra.3126s0011 Cagra.3132s0012 Cagra.3132s0013 Cagra.3132s0015 Cagra.3132s0016
Cagra.3135s0001 Cagra.3166s0031 Cagra.3166s0032 Cagra.3181s0001 Cagra.3182s0002 Cagra.3285s0009 Cagra.3304s0001 Cagra.3346s0029 Cagra.3346s0035 Cagra.3346s0036 Cagra.3356s0052 Cagra.3356s0054 Cagra.3366s0005 Cagra.3380s0005 Cagra.3418s0007 Cagra.3467s0010 Cagra.3467s0011 Cagra.3501s0028 Cagra.3501s0084 Cagra.3501s0114 Cagra.3514s0003 Cagra.3517s0039 Cagra.3517s0040 Cagra.3527s0015 Cagra.3527s0025
Cagra.3527s0027 Cagra.3527s0044 Cagra.3545s0007 Cagra.3598s0010 Cagra.3598s0011 Cagra.3652s0002 Cagra.3696s0009 Cagra.3696s0016 Cagra.3706s0024 Cagra.3706s0052 Cagra.3744s0002 Cagra.3744s0012 Cagra.3745s0011 Cagra.3745s0012 Cagra.3782s0002 Cagra.3782s0016 Cagra.3782s0026 Cagra.3807s0029 Cagra.3807s0042 Cagra.3823s0006 Cagra.3823s0007 Cagra.3823s0013 Cagra.3823s0019 Cagra.3823s0020 Cagra.3839s0005
Cagra.3924s0009 Cagra.3954s0003 Cagra.3960s0007 Cagra.3976s0001 Cagra.4003s0017 Cagra.4031s0007 Cagra.4031s0032 Cagra.4031s0037 Cagra.4031s0045 Cagra.4082s0005 Cagra.4082s0011 Cagra.4082s0024 Cagra.4082s0025 Cagra.4138s0021 Cagra.4153s0023 Cagra.4237s0018 Cagra.4239s0011 Cagra.4247s0018 Cagra.4306s0014 Cagra.4326s0010 Cagra.4395s0024 Cagra.4395s0025 Cagra.4395s0048 Cagra.4395s0118 Cagra.4395s0137
Cagra.4395s0175 Cagra.4396s0010 Cagra.4399s0008 Cagra.4399s0010 Cagra.4694s0002 Cagra.4694s0010 Cagra.4694s0011 Cagra.4701s0003 Cagra.4734s0005 Cagra.4739s0014 Cagra.4878s0003 Cagra.4902s0005 Cagra.4909s0026 Cagra.4962s0003 Cagra.5018s0002 Cagra.5105s0004 Cagra.5118s0011 Cagra.5118s0024 Cagra.5118s0048 Cagra.5133s0002 Cagra.5222s0002 Cagra.5249s0003 Cagra.5249s0004 Cagra.5249s0007 Cagra.5249s0030
Cagra.5323s0009 Cagra.5346s0001 Cagra.5414s0019 Cagra.5447s0002 Cagra.5497s0015 Cagra.5497s0016 Cagra.5497s0025 Cagra.5575s0004 Cagra.5641s0032 Cagra.5954s0012 Cagra.5961s0001 Cagra.6011s0011 Cagra.6011s0025 Cagra.6133s0021 Cagra.6133s0034 Cagra.6160s0023 Cagra.6170s0013 Cagra.6197s0018 Cagra.6254s0001 Cagra.6254s0006 Cagra.6362s0001 Cagra.6369s0001 Cagra.6420s0003 Cagra.6456s0007 Cagra.6594s0023
Cagra.6624s0038 Cagra.6777s0010 Cagra.6777s0011 Cagra.6777s0023 Cagra.6845s0024 Cagra.6845s0050 Cagra.6845s0051 Cagra.6845s0063 Cagra.6942s0012 Cagra.6942s0013 Cagra.6942s0022 Cagra.6942s0026 Cagra.6942s0042 Cagra.6943s0001 Cagra.6952s0007 Cagra.7053s0021 Cagra.7102s0005 Cagra.7127s0006 Cagra.7234s0003 Cagra.7234s0004 Cagra.7234s0005 Cagra.7242s0001 Cagra.7355s0003 Cagra.7414s0002 Cagra.7526s0004
Cagra.7526s0028 Cagra.7786s0011 Cagra.7888s0007 Cagra.7888s0008 Cagra.7974s0012 Cagra.7974s0013 Cagra.7993s0002 Cagra.7993s0013 Cagra.8005s0017 Cagra.8024s0009 Cagra.8024s0011 Cagra.8164s0003 Cagra.8209s0004 Cagra.8320s0003 Cagra.8367s0002 Cagra.8367s0003 Cagra.8436s0003 Cagra.8632s0005 Cagra.8632s0006 Cagra.8641s0006 Cagra.8967s0001 Cagra.9017s0003 Cagra.9217s0021 Cagra.9217s0032 Cagra.9490s0009
Cagra.9559s0003 Cagra.9566s0003 Cagra.9598s0004

Regulon: Cagra.1013s0027 targets
